Transport, mitochondrial in Homo sapiens (part 2 of 2)
Subsystem of ecHepG2_batch (ecModels, ecHepG2), a genome-scale metabolic model of Homo sapiens. It holds 356 reactions and 62 genes.

176. (reversible) (No5)
   1.8519e-05 prot_Q92604 [extracellular] + pmet_HMR_0158_REV [cytosol] -> butyryl-CoA [mitochondria] + L-carnitine [cytosol]
   Genes: LPGAT1

177. (reversible) (No6)
   1.8519e-05 prot_Q96N66 [extracellular] + pmet_HMR_0158_REV [cytosol] -> butyryl-CoA [mitochondria] + L-carnitine [cytosol]
   Genes: MBOAT7

178. (reversible) (No7)
   1.8519e-05 prot_Q5FWF5 [extracellular] + pmet_HMR_0158_REV [cytosol] -> butyryl-CoA [mitochondria] + L-carnitine [cytosol]
   Genes: ESCO1

179. (reversible) (No8)
   7.0146e-07 prot_P00533 [extracellular] + pmet_HMR_0158_REV [cytosol] -> butyryl-CoA [mitochondria] + L-carnitine [cytosol]
   Genes: EGFR

180. (reversible) (No9)
   5.0413e-07 prot_Q9NWU1 [extracellular] + pmet_HMR_0158_REV [cytosol] -> butyryl-CoA [mitochondria] + L-carnitine [cytosol]
   Genes: OXSM

181. (reversible) (No10)
   1.8519e-05 prot_Q9NRZ7 [extracellular] + pmet_HMR_0158_REV [cytosol] -> butyryl-CoA [mitochondria] + L-carnitine [cytosol]
   Genes: AGPAT3

182. (reversible) (No11)
   5.0413e-07 prot_O00400 [extracellular] + pmet_HMR_0158_REV [cytosol] -> butyryl-CoA [mitochondria] + L-carnitine [cytosol]
   Genes: SLC33A1

183. (reversible) (No12)
   1.8519e-05 prot_Q9H5J4 [extracellular] + pmet_HMR_0158_REV [cytosol] -> butyryl-CoA [mitochondria] + L-carnitine [cytosol]
   Genes: ELOVL6

184. (reversible) (No13)
   1.8519e-05 prot_Q56NI9 [extracellular] + pmet_HMR_0158_REV [cytosol] -> butyryl-CoA [mitochondria] + L-carnitine [cytosol]
   Genes: ESCO2

185. (reversible) (No14)
   0.00038389 prot_Q643R3 [extracellular] + pmet_HMR_0158_REV [cytosol] -> butyryl-CoA [mitochondria] + L-carnitine [cytosol]
   Genes: LPCAT4

186. (reversible) (No15)
   2.0966e-06 prot_O43820 [extracellular] + pmet_HMR_0158_REV [cytosol] -> butyryl-CoA [mitochondria] + L-carnitine [cytosol]
   Genes: HYAL3

187. (reversible) (No16)
   1.8519e-05 prot_Q9NXB9 [extracellular] + pmet_HMR_0158_REV [cytosol] -> butyryl-CoA [mitochondria] + L-carnitine [cytosol]
   Genes: ELOVL2

188. HMR_3762
   2-methyl-3-oxopropanoate [cytosol] -> 2-methyl-3-oxopropanoate [mitochondria]

189. (reversible)
   2-methyl-3-oxopropanoate [mitochondria] -> 2-methyl-3-oxopropanoate [cytosol]

190. HMR_3825
   aspartate [mitochondria] + glutamate [cytosol] + H+ [cytosol] -> aspartate [cytosol] + glutamate [mitochondria] + H+ [mitochondria]
   Genes: SLC25A13 or SLC25A12

191. (reversible)
   3-sulfinoalanine [mitochondria] + aspartate [cytosol] -> 3-sulfinoalanine [cytosol] + aspartate [mitochondria]
   Genes: SLC25A13 or SLC25A12

192. HMR_3863
   3-sulfinoalanine [cytosol] + aspartate [mitochondria] -> 3-sulfinoalanine [mitochondria] + aspartate [cytosol]
   Genes: SLC25A13 or SLC25A12

193. HMR 3864
   3-sulfinoalanine [mitochondria] + glutamate [cytosol] + H+ [cytosol] -> 3-sulfinoalanine [cytosol] + glutamate [mitochondria] + H+ [mitochondria]
   Genes: SLC25A13 or SLC25A12

194. HMR_4692
   4-aminobutyrate [cytosol] -> 4-aminobutyrate [mitochondria]

195. (reversible)
   4-aminobutyrate [mitochondria] -> 4-aminobutyrate [cytosol]

196. HMR_4720
   pantetheine [cytosol] -> pantetheine [mitochondria]

197. (reversible)
   pantetheine [mitochondria] -> pantetheine [cytosol]

198. HMR_4729
   N-pantothenoylcysteine [cytosol] -> N-pantothenoylcysteine [mitochondria]

199. (reversible)
   N-pantothenoylcysteine [mitochondria] -> N-pantothenoylcysteine [cytosol]

200. HMR_4743
   5-aminolevulinate [cytosol] -> 5-aminolevulinate [mitochondria]

201. (reversible)
   5-aminolevulinate [mitochondria] -> 5-aminolevulinate [cytosol]

202. HMR 4756
   protoporphyrin [cytosol] -> protoporphyrin [mitochondria]
   Genes: ABCB6

203. (reversible)
   protoporphyrin [mitochondria] -> protoporphyrin [cytosol]
   Genes: ABCB6

204. HMR_4760
   heme [cytosol] -> heme [mitochondria]
   Genes: ABCB6

205. (reversible)
   heme [mitochondria] -> heme [cytosol]
   Genes: ABCB6

206. HMR_4944
   formate [cytosol] -> formate [mitochondria]
   Genes: SLC19A1

207. (reversible)
   formate [mitochondria] -> formate [cytosol]
   Genes: SLC19A1

208. HMR_5015
   (R)-3-hydroxybutanoate [mitochondria] + H+ [cytosol] -> (R)-3-hydroxybutanoate [cytosol] + H+ [mitochondria]

209. HMR_5016
   (R)-3-hydroxybutanoate [cytosol] + H+ [cytosol] -> (R)-3-hydroxybutanoate [mitochondria] + H+ [mitochondria]
   Genes: SLC16A1

210. HMR_5031
   adenosine [cytosol] -> adenosine [mitochondria]
   Genes: SLC29A1

211. (reversible)
   adenosine [mitochondria] -> adenosine [cytosol]
   Genes: SLC29A1

212. HMR_5033
   thymidine [cytosol] -> thymidine [mitochondria]
   Genes: SLC29A1

213. (reversible)
   thymidine [mitochondria] -> thymidine [cytosol]
   Genes: SLC29A1

214. HMR_5046
   cholesterol [lysosome] -> cholesterol [mitochondria]
   Genes: STARD3

215. (reversible)
   cholesterol [mitochondria] -> cholesterol [lysosome]
   Genes: STARD3

216. HMR_5099
   H+ [cytosol] + tyrosine [cytosol] -> H+ [mitochondria] + tyrosine [mitochondria]

217. (reversible)
   H+ [mitochondria] + tyrosine [mitochondria] -> H+ [cytosol] + tyrosine [cytosol]

218. HMR_5105
   H+ [cytosol] + ornithine [mitochondria] -> H+ [mitochondria] + ornithine [cytosol]
   Genes: SLC25A15

219. HMR_6301
   H+ [cytosol] + lysine [mitochondria] + ornithine [cytosol] -> H+ [mitochondria] + lysine [cytosol] + ornithine [mitochondria]
   Genes: SLC25A15

220. HMR_6302
   H+ [cytosol] + lysine [cytosol] + ornithine [mitochondria] -> H+ [mitochondria] + lysine [mitochondria] + ornithine [cytosol]
   Genes: SLC25A15

221. HMR_6321
   H+ [cytosol] + lysine [mitochondria] -> H+ [mitochondria] + lysine [cytosol]
   Genes: SLC25A15

222. HMR_6307
   arginine [mitochondria] + H+ [cytosol] + ornithine [cytosol] -> arginine [cytosol] + H+ [mitochondria] + ornithine [mitochondria]
   Genes: SLC25A15

223. HMR_6308
   arginine [cytosol] + H+ [cytosol] + ornithine [mitochondria] -> arginine [mitochondria] + H+ [mitochondria] + ornithine [cytosol]
   Genes: SLC25A15

224. HMR_6324
   arginine [mitochondria] + H+ [cytosol] -> arginine [cytosol] + H+ [mitochondria]
   Genes: SLC25A15

225. HMR_6323
   arginine [cytosol] + H+ [cytosol] -> arginine [mitochondria] + H+ [mitochondria]
   Genes: SLC25A15

226. HMR_6314
   H+ [cytosol] + histidine [mitochondria] + ornithine [cytosol] -> H+ [mitochondria] + histidine [cytosol] + ornithine [mitochondria]
   Genes: SLC25A15

227. HMR_6313
   H+ [cytosol] + histidine [cytosol] + ornithine [mitochondria] -> H+ [mitochondria] + histidine [mitochondria] + ornithine [cytosol]
   Genes: SLC25A15

228. HMR_6317
   citrulline [mitochondria] + H+ [cytosol] + ornithine [cytosol] -> citrulline [cytosol] + H+ [mitochondria] + ornithine [mitochondria]
   Genes: SLC25A15

229. HMR_6318
   citrulline [cytosol] + H+ [cytosol] + ornithine [mitochondria] -> citrulline [mitochondria] + H+ [mitochondria] + ornithine [cytosol]
   Genes: SLC25A15

230. HMR_6327
   citrulline [mitochondria] + H+ [cytosol] -> citrulline [cytosol] + H+ [mitochondria]
   Genes: SLC25A15

231. HMR_5109
   H+ [cytosol] + leucine [cytosol] -> H+ [mitochondria] + leucine [mitochondria]

232. (reversible)
   H+ [mitochondria] + leucine [mitochondria] -> H+ [cytosol] + leucine [cytosol]

233. HMR_5227
   apocytochrome-C [cytosol] -> apocytochrome-C [mitochondria]

234. (reversible)
   apocytochrome-C [mitochondria] -> apocytochrome-C [cytosol]

235. HMR_5292
   acetate [cytosol] -> acetate [mitochondria]
   Genes: SLC16A13

236. (reversible)
   acetate [mitochondria] -> acetate [cytosol]
   Genes: SLC16A13

237. HMR_5304
   dTMP [cytosol] -> dTMP [mitochondria]

238. (reversible)
   dTMP [mitochondria] -> dTMP [cytosol]

239. HMR_5348
   2-oxobutyrate [cytosol] + H+ [cytosol] -> 2-oxobutyrate [mitochondria] + H+ [mitochondria]
   Genes: SLC16A6 or SLC16A3 or SLC16A1 or SLC16A4 or SLC16A5

240. HMR_5349
   2-oxobutyrate [mitochondria] + H+ [cytosol] -> 2-oxobutyrate [cytosol] + H+ [mitochondria]
   Genes: SLC16A6 or SLC16A3 or SLC16A1 or SLC16A4 or SLC16A5

241. HMR_5411
   H+ [cytosol] + L-lactate [cytosol] -> H+ [mitochondria] + L-lactate [mitochondria]
   Genes: SLC16A1

242. (reversible)
   H+ [mitochondria] + L-lactate [mitochondria] -> H+ [cytosol] + L-lactate [cytosol]
   Genes: SLC16A1

243. HMR_6332
   ATP [mitochondria] + dADP [cytosol] -> ATP [cytosol] + dADP [mitochondria]
   Genes: SLC25A19

244. HMR_7804
   dADP [mitochondria] + dCDP [cytosol] -> dADP [cytosol] + dCDP [mitochondria]
   Genes: SLC25A19

245. HMR_6335
   ADP [mitochondria] + dADP [cytosol] -> ADP [cytosol] + dADP [mitochondria]
   Genes: SLC25A19

246. HMR_7806
   dADP [mitochondria] + dGDP [cytosol] -> dADP [cytosol] + dGDP [mitochondria]
   Genes: SLC25A19

247. HMR_7812
   dADP [cytosol] + dUDP [mitochondria] -> dADP [mitochondria] + dUDP [cytosol]
   Genes: SLC25A19

248. HMR_7831
   dADP [mitochondria] + dUTP [cytosol] -> dADP [cytosol] + dUTP [mitochondria]
   Genes: SLC25A19

249. HMR_7820
   dADP [cytosol] + dTDP [mitochondria] -> dADP [mitochondria] + dTDP [cytosol]
   Genes: SLC25A19

250. HMR_7838
   dADP [mitochondria] + dTTP [cytosol] -> dADP [cytosol] + dTTP [mitochondria]
   Genes: SLC25A19

251. (reversible)
   dADP [cytosol] + dCDP [mitochondria] -> dADP [mitochondria] + dCDP [cytosol]
   Genes: SLC25A19

252. HMR_7844
   dADP [mitochondria] + dCTP [cytosol] -> dADP [cytosol] + dCTP [mitochondria]
   Genes: SLC25A19

253. (reversible)
   dADP [cytosol] + dGDP [mitochondria] -> dADP [mitochondria] + dGDP [cytosol]
   Genes: SLC25A19

254. HMR_7847
   dADP [mitochondria] + dGTP [cytosol] -> dADP [cytosol] + dGTP [mitochondria]
   Genes: SLC25A19

255. HMR_7854
   dADP [mitochondria] + dATP [cytosol] -> dADP [cytosol] + dATP [mitochondria]
   Genes: SLC25A19

256. (reversible)
   dADP [mitochondria] + dUDP [cytosol] -> dADP [cytosol] + dUDP [mitochondria]
   Genes: SLC25A19

257. HMR_7808
   dTDP [cytosol] + dUDP [mitochondria] -> dTDP [mitochondria] + dUDP [cytosol]
   Genes: SLC25A19

258. HMR_7818
   dGDP [cytosol] + dTDP [mitochondria] -> dGDP [mitochondria] + dTDP [cytosol]
   Genes: SLC25A19

259. HMR_7829
   dGDP [mitochondria] + dUTP [cytosol] -> dGDP [cytosol] + dUTP [mitochondria]
   Genes: SLC25A19

260. HMR_6333
   ATP [mitochondria] + dGDP [cytosol] -> ATP [cytosol] + dGDP [mitochondria]
   Genes: SLC25A19

261. HMR_7837
   dGDP [mitochondria] + dTTP [cytosol] -> dGDP [cytosol] + dTTP [mitochondria]
   Genes: SLC25A19

262. HMR_6336
   ADP [mitochondria] + dGDP [cytosol] -> ADP [cytosol] + dGDP [mitochondria]
   Genes: SLC25A19

263. HMR_7843
   dCTP [cytosol] + dGDP [mitochondria] -> dCTP [mitochondria] + dGDP [cytosol]
   Genes: SLC25A19

264. HMR_7810
   dGDP [cytosol] + dUDP [mitochondria] -> dGDP [mitochondria] + dUDP [cytosol]
   Genes: SLC25A19

265. HMR_7851
   dGDP [mitochondria] + dGTP [cytosol] -> dGDP [cytosol] + dGTP [mitochondria]
   Genes: SLC25A19

266. HMR_7824
   dCDP [mitochondria] + dGDP [cytosol] -> dCDP [cytosol] + dGDP [mitochondria]
   Genes: SLC25A19

267. HMR_7814
   dCDP [cytosol] + dUDP [mitochondria] -> dCDP [mitochondria] + dUDP [cytosol]
   Genes: SLC25A19

268. HMR_7830
   dATP [cytosol] + dCDP [mitochondria] -> dATP [mitochondria] + dCDP [cytosol]
   Genes: SLC25A19

269. HMR_7822
   dCDP [cytosol] + dTDP [mitochondria] -> dCDP [mitochondria] + dTDP [cytosol]
   Genes: SLC25A19

270. HMR_7832
   dCDP [mitochondria] + dUTP [cytosol] -> dCDP [cytosol] + dUTP [mitochondria]
   Genes: SLC25A19

271. HMR_7825
   ADP [mitochondria] + dCDP [cytosol] -> ADP [cytosol] + dCDP [mitochondria]
   Genes: SLC25A19

272. HMR_7840
   dCDP [mitochondria] + dTTP [cytosol] -> dCDP [cytosol] + dTTP [mitochondria]
   Genes: SLC25A19

273. HMR_7826
   ATP [mitochondria] + dCDP [cytosol] -> ATP [cytosol] + dCDP [mitochondria]
   Genes: SLC25A19

274. HMR_7841
   dCDP [mitochondria] + dCTP [cytosol] -> dCDP [cytosol] + dCTP [mitochondria]
   Genes: SLC25A19

275. (reversible)
   dCDP [cytosol] + dGDP [mitochondria] -> dCDP [mitochondria] + dGDP [cytosol]
   Genes: SLC25A19

276. HMR_7852
   dCDP [mitochondria] + dGTP [cytosol] -> dCDP [cytosol] + dGTP [mitochondria]
   Genes: SLC25A19

277. (reversible)
   dCDP [mitochondria] + dUDP [cytosol] -> dCDP [cytosol] + dUDP [mitochondria]
   Genes: SLC25A19

278. HMR_7828
   dUDP [mitochondria] + dUTP [cytosol] -> dUDP [cytosol] + dUTP [mitochondria]
   Genes: SLC25A19

279. HMR_6334
   ATP [mitochondria] + dUDP [cytosol] -> ATP [cytosol] + dUDP [mitochondria]
   Genes: SLC25A19

280. HMR_7835
   dTTP [cytosol] + dUDP [mitochondria] -> dTTP [mitochondria] + dUDP [cytosol]
   Genes: SLC25A19

281. HMR_6337
   ADP [mitochondria] + dUDP [cytosol] -> ADP [cytosol] + dUDP [mitochondria]
   Genes: SLC25A19

282. HMR_7839
   dATP [cytosol] + dUDP [mitochondria] -> dATP [mitochondria] + dUDP [cytosol]
   Genes: SLC25A19

283. (reversible)
   dTDP [mitochondria] + dUDP [cytosol] -> dTDP [cytosol] + dUDP [mitochondria]
   Genes: SLC25A19

284. HMR_7815
   ATP [mitochondria] + dTDP [cytosol] -> ATP [cytosol] + dTDP [mitochondria]
   Genes: SLC25A19

285. HMR_7827
   dTDP [mitochondria] + dUTP [cytosol] -> dTDP [cytosol] + dUTP [mitochondria]
   Genes: SLC25A19

286. HMR_7816
   ADP [mitochondria] + dTDP [cytosol] -> ADP [cytosol] + dTDP [mitochondria]
   Genes: SLC25A19

287. HMR_7836
   dTDP [mitochondria] + dTTP [cytosol] -> dTDP [cytosol] + dTTP [mitochondria]
   Genes: SLC25A19

288. (reversible)
   dGDP [mitochondria] + dTDP [cytosol] -> dGDP [cytosol] + dTDP [mitochondria]
   Genes: SLC25A19

289. HMR_7848
   dATP [cytosol] + dTDP [mitochondria] -> dATP [mitochondria] + dTDP [cytosol]
   Genes: SLC25A19

290. (reversible)
   dADP [mitochondria] + dTDP [cytosol] -> dADP [cytosol] + dTDP [mitochondria]
   Genes: SLC25A19

291. HMR_7850
   dGTP [cytosol] + dTDP [mitochondria] -> dGTP [mitochondria] + dTDP [cytosol]
   Genes: SLC25A19

292. (reversible)
   dCDP [mitochondria] + dTDP [cytosol] -> dCDP [cytosol] + dTDP [mitochondria]
   Genes: SLC25A19

293. HMR_7842
   dCTP [cytosol] + dUDP [mitochondria] -> dCTP [mitochondria] + dUDP [cytosol]
   Genes: SLC25A19

294. (reversible)
   dGDP [mitochondria] + dUDP [cytosol] -> dGDP [cytosol] + dUDP [mitochondria]
   Genes: SLC25A19

295. HMR_7849
   dGTP [cytosol] + dUDP [mitochondria] -> dGTP [mitochondria] + dUDP [cytosol]
   Genes: SLC25A19

296. HMR_7853
   dATP [cytosol] + dGDP [mitochondria] -> dATP [mitochondria] + dGDP [cytosol]
   Genes: SLC25A19

297. HMR_6438
   3-carboxy-alpha-chromanol [cytosol] -> 3-carboxy-alpha-chromanol [mitochondria]

298. (reversible)
   3-carboxy-alpha-chromanol [mitochondria] -> 3-carboxy-alpha-chromanol [cytosol]

299. HMR_6618
   H+ [cytosol] + thioredoxin [cytosol] -> H+ [mitochondria] + thioredoxin [mitochondria]

300. (reversible)
   H+ [mitochondria] + thioredoxin [mitochondria] -> H+ [cytosol] + thioredoxin [cytosol]

301. HMR_6620
   H+ [cytosol] + oxidized thioredoxin [cytosol] -> H+ [mitochondria] + oxidized thioredoxin [mitochondria]

302. (reversible)
   H+ [mitochondria] + oxidized thioredoxin [mitochondria] -> H+ [cytosol] + oxidized thioredoxin [cytosol]

303. HMR_6890
   4-hydroxybenzoate [cytosol] -> 4-hydroxybenzoate [mitochondria]

304. (reversible)
   4-hydroxybenzoate [mitochondria] -> 4-hydroxybenzoate [cytosol]

305. HMR_6902
   all-trans-decaprenyl-diphosphate [cytosol] -> all-trans-decaprenyl-diphosphate [mitochondria]

306. (reversible)
   all-trans-decaprenyl-diphosphate [mitochondria] -> all-trans-decaprenyl-diphosphate [cytosol]

307. HMR_7719
   uridine [cytosol] -> uridine [mitochondria]
   Genes: SLC29A1

308. (reversible)
   uridine [mitochondria] -> uridine [cytosol]
   Genes: SLC29A1

309. HMR 7758
   choloyl-CoA [cytosol] + H+ [cytosol] -> choloyl-CoA [mitochondria] + H+ [mitochondria]
   Genes: DBI

310. (reversible)
   choloyl-CoA [mitochondria] + H+ [mitochondria] -> choloyl-CoA [cytosol] + H+ [cytosol]
   Genes: DBI

311. HMR_7995
   vitamin D2 [cytosol] -> vitamin D2 [mitochondria]

312. (reversible)
   vitamin D2 [mitochondria] -> vitamin D2 [cytosol]

313. HMR_8009
   calcidiol [cytosol] -> calcidiol [mitochondria]

314. (reversible)
   calcidiol [mitochondria] -> calcidiol [cytosol]

315. HMR_8356
   acetaldehyde [cytosol] -> acetaldehyde [mitochondria]

316. (reversible)
   acetaldehyde [mitochondria] -> acetaldehyde [cytosol]

317. HMR_8365
   acetone [cytosol] + H+ [cytosol] -> acetone [mitochondria] + H+ [mitochondria]
   Genes: SLC16A1

318. (reversible)
   acetone [mitochondria] + H+ [mitochondria] -> acetone [cytosol] + H+ [cytosol]
   Genes: SLC16A1

319. HMR_8411
   O2- [cytosol] -> O2- [mitochondria]

320. (reversible)
   O2- [mitochondria] -> O2- [cytosol]

321. HMR_8438
   dimethylglycine [cytosol] -> dimethylglycine [mitochondria]

322. (reversible)
   dimethylglycine [mitochondria] -> dimethylglycine [cytosol]

323. HMR 8505
   lactaldehyde [cytosol] -> lactaldehyde [mitochondria]

324. (reversible)
   lactaldehyde [mitochondria] -> lactaldehyde [cytosol]

325. HMR 8510
   (R)-S-lactoylglutathione [cytosol] -> (R)-S-lactoylglutathione [mitochondria]

326. (reversible)
   (R)-S-lactoylglutathione [mitochondria] -> (R)-S-lactoylglutathione [cytosol]

327. HMR_8513
   D-lactate [cytosol] + H+ [cytosol] -> D-lactate [mitochondria] + H+ [mitochondria]
   Genes: SLC16A1

328. (reversible)
   D-lactate [mitochondria] + H+ [mitochondria] -> D-lactate [cytosol] + H+ [cytosol]
   Genes: SLC16A1

329. HMR_8562
   indole-3-acetaldehyde [cytosol] -> indole-3-acetaldehyde [mitochondria]

330. (reversible)
   indole-3-acetaldehyde [mitochondria] -> indole-3-acetaldehyde [cytosol]

331. HMR_8657
   choline [cytosol] -> choline [mitochondria]

332. (reversible)
   choline [mitochondria] -> choline [cytosol]

333. HMR 8776
   hydroxypyruvate [cytosol] -> hydroxypyruvate [mitochondria]

334. (reversible)
   hydroxypyruvate [mitochondria] -> hydroxypyruvate [cytosol]

335. HMR_8785
   imidazole-4-acetaldehyde [cytosol] -> imidazole-4-acetaldehyde [mitochondria]

336. (reversible)
   imidazole-4-acetaldehyde [mitochondria] -> imidazole-4-acetaldehyde [cytosol]

337. HMR_4953
   beta-alanine [cytosol] -> beta-alanine [mitochondria]

338. (reversible)
   beta-alanine [mitochondria] -> beta-alanine [cytosol]

339. (arm)
   3alpha,7alpha,12alpha-trihydroxy-5beta-cholestanate -> pmet_HMR_1620  (cytosol)
   Genes: SLC27A5 or SLC27A2

340. (No1)
   0.00017815 prot_Q9Y2P5 [extracellular] + pmet_HMR_1620 [cytosol] -> 3alpha,7alpha,12alpha-trihydroxy-5beta-cholestanate [mitochondria]
   Genes: SLC27A5

341. (reversible) (arm)
   3alpha,7alpha,12alpha-trihydroxy-5beta-cholestanate -> pmet_HMR_1620_REV  (mitochondria)
   Genes: SLC27A5 or SLC27A2

342. (reversible) (No1)
   0.00017815 prot_Q9Y2P5 [extracellular] + pmet_HMR_1620_REV [mitochondria] -> 3alpha,7alpha,12alpha-trihydroxy-5beta-cholestanate [cytosol]
   Genes: SLC27A5

343. (reversible) (No2)
   0.00023148 prot_O14975 [extracellular] + pmet_HMR_1620_REV [mitochondria] -> 3alpha,7alpha,12alpha-trihydroxy-5beta-cholestanate [cytosol]
   Genes: SLC27A2

344. (No2)
   0.00023148 prot_O14975 [extracellular] + pmet_HMR_1620 [cytosol] -> 3alpha,7alpha,12alpha-trihydroxy-5beta-cholestanate [mitochondria]
   Genes: SLC27A2

345. (No1)
   25(R)THCA-CoA [cytosol] + 0.00061492 prot_Q9UNU6 [extracellular] -> 25(R)THCA-CoA [mitochondria]
   Genes: CYP8B1

346. (reversible) (No1)
   25(R)THCA-CoA [mitochondria] + 0.00061492 prot_Q9UNU6 [extracellular] -> 25(R)THCA-CoA [cytosol]
   Genes: CYP8B1

347. (arm)
   3alpha,7alpha-dihydroxy-5beta-cholestanate -> pmet_HMR_1694  (cytosol)
   Genes: ACAA1 or HADHB or MYO5B or ACAA2

348. (No1)
   1.8769e-05 prot_P09110 [extracellular] + pmet_HMR_1694 [cytosol] -> 3alpha,7alpha-dihydroxy-5beta-cholestanate [mitochondria]
   Genes: ACAA1

349. (reversible) (arm)
   3alpha,7alpha-dihydroxy-5beta-cholestanate -> pmet_HMR_1694_REV  (mitochondria)
   Genes: ACAA1 or HADHB or MYO5B or ACAA2

350. (reversible) (No1)
   1.8769e-05 prot_P09110 [extracellular] + pmet_HMR_1694_REV [mitochondria] -> 3alpha,7alpha-dihydroxy-5beta-cholestanate [cytosol]
   Genes: ACAA1

351. (reversible) (No2)
   1.8769e-05 prot_P55084 [extracellular] + pmet_HMR_1694_REV [mitochondria] -> 3alpha,7alpha-dihydroxy-5beta-cholestanate [cytosol]
   Genes: HADHB

352. (reversible) (No3)
   1.8769e-05 prot_Q9ULV0 [extracellular] + pmet_HMR_1694_REV [mitochondria] -> 3alpha,7alpha-dihydroxy-5beta-cholestanate [cytosol]
   Genes: MYO5B

353. (reversible) (No4)
   1.8769e-05 prot_P42765 [extracellular] + pmet_HMR_1694_REV [mitochondria] -> 3alpha,7alpha-dihydroxy-5beta-cholestanate [cytosol]
   Genes: ACAA2

354. (No2)
   1.8769e-05 prot_P55084 [extracellular] + pmet_HMR_1694 [cytosol] -> 3alpha,7alpha-dihydroxy-5beta-cholestanate [mitochondria]
   Genes: HADHB

355. (No3)
   1.8769e-05 prot_Q9ULV0 [extracellular] + pmet_HMR_1694 [cytosol] -> 3alpha,7alpha-dihydroxy-5beta-cholestanate [mitochondria]
   Genes: MYO5B

356. (No4)
   1.8769e-05 prot_P42765 [extracellular] + pmet_HMR_1694 [cytosol] -> 3alpha,7alpha-dihydroxy-5beta-cholestanate [mitochondria]
   Genes: ACAA2